Organism: Klenkia taihuensis. Proteins placed by automatic annotation (unreviewed entries).

Member: coproporphyrinogen III oxidase (coproporphyrin-forming) (EC 1.3.3.15). Genes: SAMN05661030_2687 (A0A1I1QM37)
  coproporphyrinogen III + 3 O2 = coproporphyrin III + 3 H2O2 [RHEA:43436]
Member: coproporphyrin ferrochelatase (EC 4.99.1.9). Genes: cpfC (SAMN05661030_2803, A0A1I1QIK3)
  Fe-coproporphyrin III + 2 H(+) = coproporphyrin III + Fe(2+) [RHEA:49572]

Pathway: protoheme biosynthesis (porphyrin-containing compound metabolism) in Klenkia taihuensis.
